Valine, leucine and isoleucine degradation in Tetragenococcus solitarius NBRC 100494
Subsystem of EMBL GEMs Tetragenococcus solitarius NBRC 100494, a genome-scale metabolic model of Tetragenococcus solitarius NBRC 100494. It holds 4 reactions and 1 gene.
The model file names no subsystems; reactions are grouped by the subsystem or pathway that their identifiers have in BiGG, VMH, KEGG or MetaCyc, so a group may be only a fragment of its pathway.

1. 2 Methylprop 2 enoyl CoA  2 Methylbut 2 enoyl CoA (ECOAH9ir), EC 4.2.1.17
   H2O + Trans-2-Methylbut-2-enoyl-CoA <=> (S)-3-Hydroxy-2-methylbutyryl-CoA  (cytosol)

2. 3 hydroxyacyl CoA dehydrogenase  2 Methylacetoacetyl CoA (HACD9), EC 1.1.1.35
   NAD+ + (S)-3-Hydroxy-2-methylbutyryl-CoA <=> H+ + NADH + 2-Methyl-3-acetoacetyl-CoA  (cytosol)

3. 2-Methylacetyl-CoA thiolase (MACCOAT), EC 2.3.1.9
   CoA + 2-Methyl-3-acetoacetyl-CoA => Acetyl-CoA + Propanoyl-CoA  (cytosol)
   Genes: WP_083498262.1

4. 2-oxoisovalerate dehydrogenase (acylating; 3-methyl-2-oxopentanoate) (OIVD3), EC 1.2.1.25
   (S)-3-Methyl-2-oxopentanoate + CoA + NAD+ => CO2 + NADH + 2-Methylbutanoyl-CoA  (cytosol)